L-proline biosynthesis in Azospirillum doebereinerae

Class: Amino-acid biosynthesis. Proteins placed by automatic annotation (unreviewed entries).

Sub-pathway: L-glutamate 5-semialdehyde from L-glutamate
Step 1 of 2: glutamate 5-kinase (EC 2.7.2.11). Genes: proB (EJ913_07525, A0A433JCJ9)
  L-glutamate + ATP = L-glutamyl 5-phosphate + ADP [RHEA:14877]
Step 2 of 2: glutamate-5-semialdehyde dehydrogenase (EC 1.2.1.41). Genes: proA (EJ913_07540, A0A433JCD0)
  L-glutamate 5-semialdehyde + phosphate + NADP(+) = L-glutamyl 5-phosphate + NADPH + H(+) [RHEA:19541]

Sub-pathway: L-proline from L-glutamate 5-semialdehyde
Step 1 of 1: pyrroline-5-carboxylate reductase (EC 1.5.1.2). Genes: proC (EJ913_13465, A0A3S0V170)
  L-proline + NADP(+) = (S)-1-pyrroline-5-carboxylate + NADPH + 2 H(+) [RHEA:14109]
  L-proline + NAD(+) = (S)-1-pyrroline-5-carboxylate + NADH + 2 H(+) [RHEA:14105]
